Pyruvate fermentation to lactate in Thryothorus ludovicianus

Class: Fermentation. Proteins placed by automatic annotation (unreviewed entries).

Sub-pathway: (S)-lactate from pyruvate
Step 1 of 1: L-lactate dehydrogenase (EC 1.1.1.27). Genes: Ldhb (THRLUD_R03898, A0A7K7YCP0), Ldha (THRLUD_R01082, A0A7K7YWE5)
  (S)-lactate + NAD(+) = pyruvate + NADH + H(+) [RHEA:23444]
